Organism: Brassica rapa
Source: MapMan bin assignment (PLAZA 5.0)

Ornithine aminotransferase (1):
BraA06t27476Z

MapMan bin: Amino acid metabolism > biosynthesis > glutamate family > glutamate-derived amino acids > proline > alternative pathway
Identifier: 4.1.1.1.4.2
Parent bin: Amino acid metabolism > biosynthesis > glutamate family > glutamate-derived amino acids > proline
Child terms with annotated genes: Amino acid metabolism > biosynthesis > glutamate family > glutamate-derived amino acids > proline > alternative pathway > ornithine aminotransferase (1)
